Organism: Bos taurus

Receptors in cell-cell communication lists:
1. [this ligand]: listed by ConnectomeDB2025; inferred from the human pair; PMID 12504588
2. ROBO2: listed by ConnectomeDB2025; inferred from the human pair; PMID 12504588
3. ROBO3: listed by ConnectomeDB2025; inferred from the human pair; PMID 16226035

Ligand: ROBO1